Pyruvate metabolism in Streptomyces coelicolor A3 2
Subsystem of EMBL GEMs Streptomyces coelicolor A3 2, a genome-scale metabolic model of Streptomyces coelicolor A3 2. It holds 14 reactions and 18 genes.
The model file names no subsystems; reactions are grouped by the subsystem or pathway that their identifiers have in BiGG, VMH, KEGG or MetaCyc, so a group may be only a fragment of its pathway.

reaction | equation | compartment | EC | gene rule | PMID
ACKr: Acetate kinase | Acetate + ATP <=> Acetyl phosphate + ADP | cytosol | 2.7.2.15 | NP_629563.1 | -
PTAr: Phosphotransacetylase | Acetyl-CoA + Phosphate <=> Acetyl phosphate + CoA | cytosol | 2.3.1.8 | NP_733663.1 | -
ACS: Acetyl-CoA synthetase | Acetate + ATP + CoA => Acetyl-CoA + AMP + Diphosphate | cytosol | 6.2.1.1 | NP_625676.1 or NP_627263.1 or NP_627761.1 | -
ACALD: Acetaldehyde dehydrogenase (acetylating) | Acetaldehyde + CoA + NAD+ <=> Acetyl-CoA + H+ + NADH | cytosol | 1.2.1.10 | NP_639629.1 or NP_639909.1 | -
ALR3: Aldose reductase (acetol) | Acetol + H+ + NADPH => (S)-Propane-1,2-diol + NADP+ | cytosol | - | - | -
LALDO: D-Lactaldehyde NAD+ oxidoreductase (glutathione-formylating) | Reduced glutathione + D-Lactaldehyde + NAD+ <=> H+ + (R)-S-Lactoylglutathione + NADH | cytosol | - | NP_624515.1 or NP_625979.1 | -
LDH_D: D-lactate dehydrogenase | D-Lactate + NAD+ <=> H+ + NADH + Pyruvate | cytosol | 1.1.1.28 | NP_626375.1 or NP_627789.1 | -
PFOR: Pyruvate flavodoxin oxidoreductase | CoA + H+ + Pyruvate + Flavodoxin (oxidized) - obsolete => Acetyl-CoA + CO2 + Flavodoxin (reduced) - obsolete | cytosol | 1.2.7.-, 1.2.7.1 | NP_625913.1 and NP_626535.1 | -
POX2: Pyruvate Oxidase (2) | H+ + H2O + 1.5 O2 + Phosphate + Pyruvate => Acetyl phosphate + CO2 + 2 Hydrogen peroxide | cytosol | - | NP_631461.1 | -
PYRDC: Pyruvate decarboxylase | H+ + Pyruvate => Acetaldehyde + CO2 | cytosol | 4.1.1.1 | NP_625979.1 | -
ALCD2ir: Alcohol dehydrogenase  reverse rxn  acetaldehyde   ethanol | Acetaldehyde + H+ + NADH => Ethanol + NAD+ | cytosol | 1.1.1.71 | NP_624534.1 | -
ALCD2x: Alcohol dehydrogenase (ethanol) | Ethanol + NAD+ <=> Acetaldehyde + H+ + NADH | cytosol | 1.1.1.71 | NP_624534.1 or NP_625979.1 or NP_733495.1 | -
L_LACD: L LACD | L-Lactate + 2 Ferricytochrome c => Pyruvate + 2 Ferrocytochrome c C42H53FeN8O6S2 | cytosol | - | NP_625066.1 | -
OAADC: Oxaloacetate decarboxylase | H+ + Oxaloacetate => CO2 + Pyruvate | cytosol | 4.1.1.3 | NP_626546.1 | -

Genes: NP_639629.1, NP_639909.1, NP_629563.1, NP_625676.1, NP_627263.1, NP_627761.1, NP_624534.1, NP_625979.1, NP_733495.1, NP_624515.1, NP_626375.1, NP_627789.1, NP_625066.1, NP_626546.1, NP_625913.1, NP_626535.1, NP_631461.1, NP_733663.1